Isopentenyl diphosphate biosynthesis via DXP pathway in Maridesulfovibrio hydrothermalis AM13 = DSM 14728

Class: Isoprenoid biosynthesis. Proteins placed by automatic annotation (unreviewed entries).

Sub-pathway: isopentenyl diphosphate from 1-deoxy-D-xylulose 5-phosphate
Step 1 of 6: 1-deoxy-D-xylulose-5-phosphate reductoisomerase (EC 1.1.1.267). Genes: dxr (DESAM_22921, L0REG0)
  2-C-methyl-D-erythritol 4-phosphate + NADP(+) = 1-deoxy-D-xylulose 5-phosphate + NADPH + H(+) [RHEA:13717]
Step 3 of 6: 4-(cytidine 5'-diphospho)-2-C-methyl-D-erythritol kinase (EC 2.7.1.148). Genes: ispE (DESAM_23133, L0RGQ8)
  4-CDP-2-C-methyl-D-erythritol + ATP = 4-CDP-2-C-methyl-D-erythritol 2-phosphate + ADP + H(+) [RHEA:18437]
Step 4 of 6: 2-C-methyl-D-erythritol 2,4-cyclodiphosphate synthase (EC 4.6.1.12); 2-C-methyl-D-erythritol 4-phosphate cytidylyltransferase (EC 2.7.7.60). Genes: ispDF (DESAM_20375, L0R8V7)
  4-CDP-2-C-methyl-D-erythritol 2-phosphate = 2-C-methyl-D-erythritol 2,4-cyclic diphosphate + CMP [RHEA:23864]
  2-C-methyl-D-erythritol 4-phosphate + CTP + H(+) = 4-CDP-2-C-methyl-D-erythritol + diphosphate [RHEA:13429]
Step 5 of 6: (E)-4-hydroxy-3-methylbut-2-enyl-diphosphate synthase (flavodoxin) (EC 1.17.7.3). Genes: ispG (DESAM_20166, L0R8B7)
  (2E)-4-hydroxy-3-methylbut-2-enyl diphosphate + oxidized [flavodoxin] + H2O + 2 H(+) = 2-C-methyl-D-erythritol 2,4-cyclic diphosphate + reduced [flavodoxin] [RHEA:43604]
Step 6 of 6: 4-hydroxy-3-methylbut-2-enyl diphosphate reductase (EC 1.17.7.4). Genes: ispH (DESAM_10199, L0R7L1)
  dimethylallyl diphosphate + 2 oxidized [2Fe-2S]-[ferredoxin] + H2O = (2E)-4-hydroxy-3-methylbut-2-enyl diphosphate + 2 reduced [2Fe-2S]-[ferredoxin] + 2 H(+) [RHEA:24825]
  isopentenyl diphosphate + 2 oxidized [2Fe-2S]-[ferredoxin] + H2O = (2E)-4-hydroxy-3-methylbut-2-enyl diphosphate + 2 reduced [2Fe-2S]-[ferredoxin] + 2 H(+) [RHEA:24488]
